Carbon fixation in photosynthetic organisms - Cytobacillus kochii
KEGG pathway bko00710
Organism: Cytobacillus kochii (Prokaryotes > Bacteria > Bacilli > Cytobacillus)
Projected from a reference pathway through KEGG orthologs, so not all of it need apply to this organism.
Class: Metabolism > Energy metabolism

Reductive pentose phosphate cycle (Calvin cycle) (module M00165, partly present)
1. CO2 + D-Ribulose 1,5-bisphosphate => 3-Phospho-D-glycerate. Reaction R00024. No gene is listed for this step.
2. 3-Phospho-D-glycerate => 3-Phospho-D-glyceroyl phosphate. ATP + 3-Phospho-D-glycerate <=> ADP + 3-Phospho-D-glyceroyl phosphate (R01512, EC 2.7.2.3). Catalysed by phosphoglycerate kinase: pgk (CKF48_13985).
3. 3-Phospho-D-glyceroyl phosphate => D-Glyceraldehyde 3-phosphate. D-Glyceraldehyde 3-phosphate + Orthophosphate + NAD+ <=> 3-Phospho-D-glyceroyl phosphate + NADH + H+ (R01061, EC 1.2.1.12, 1.2.1.59). Catalysed by glyceraldehyde 3-phosphate dehydrogenase (phosphorylating): gap (CKF48_13980); glyceraldehyde-3-phosphate dehydrogenase (NAD(P)+) (phosphorylating): CKF48_16535. Alternatively: D-Glyceraldehyde 3-phosphate + Orthophosphate + NADP+ <=> 3-Phospho-D-glyceroyl phosphate + NADPH + H+ (R01063, EC 1.2.1.59). Catalysed by glyceraldehyde-3-phosphate dehydrogenase (NAD(P)+) (phosphorylating): CKF48_16535.
4. D-Glyceraldehyde 3-phosphate <=> Glycerone phosphate (R01015, EC 5.3.1.1). Catalysed by triosephosphate isomerase (TIM): CKF48_13990.
5. D-Glyceraldehyde 3-phosphate + Glycerone phosphate => D-Fructose 1,6-bisphosphate. D-Fructose 1,6-bisphosphate <=> Glycerone phosphate + D-Glyceraldehyde 3-phosphate (R01068, EC 4.1.2.13). Catalysed by fructose-bisphosphate aldolase, class II: fba (CKF48_12145).
6. D-Fructose 1,6-bisphosphate => D-Fructose 6-phosphate. D-Fructose 1,6-bisphosphate + H2O <=> D-Fructose 6-phosphate + Orthophosphate (R00762, EC 3.1.3.11). Catalysed by fructose-1,6-bisphosphatase II: glpX (CKF48_12155).
7. D-Fructose 6-phosphate + D-Glyceraldehyde 3-phosphate <=> D-Erythrose 4-phosphate + D-Xylulose 5-phosphate (R01067, EC 2.2.1.1). Catalysed by transketolase: tkt (CKF48_00090).
8. D-Erythrose 4-phosphate + Glycerone phosphate => Sedoheptulose 1,7-bisphosphate. Sedoheptulose 1,7-bisphosphate <=> Glycerone phosphate + D-Erythrose 4-phosphate (R01829, EC 4.1.2.13). Catalysed by fructose-bisphosphate aldolase, class II: fba.
9. From the product of step 7: D-Erythrose 4-phosphate + D-Fructose 6-phosphate => Sedoheptulose 7-phosphate + D-Glyceraldehyde 3-phosphate. Sedoheptulose 7-phosphate + D-Glyceraldehyde 3-phosphate <=> D-Erythrose 4-phosphate + D-Fructose 6-phosphate (R08575, EC 2.2.1.2). Catalysed by transaldolase: fsa (CKF48_20380).
10. From the product of step 8: Sedoheptulose 1,7-bisphosphate => Sedoheptulose 7-phosphate. Reaction R01845. No gene is listed for this step.
11. Sedoheptulose 7-phosphate + D-Glyceraldehyde 3-phosphate <=> D-Ribose 5-phosphate + D-Xylulose 5-phosphate (R01641, EC 2.2.1.1). Catalysed by transketolase: tkt.
12. D-Ribose 5-phosphate <=> D-Ribulose 5-phosphate (R01056, EC 5.3.1.6). Catalysed by ribose 5-phosphate isomerase B: rpiB (CKF48_12230).
13. From the product of step 11: D-Xylulose 5-phosphate => D-Ribulose 5-phosphate. Reaction R01529. No gene is listed for this step.
14. D-Ribulose 5-phosphate => D-Ribulose 1,5-bisphosphate. Reaction R01523. No gene is listed for this step.

Further reactions
* Oxaloacetate => (S)-Malate. (S)-Malate + NAD+ <=> Oxaloacetate + NADH + H+ (R00342, EC 1.1.1.37). Catalysed by malate dehydrogenase: mdh (CKF48_16495).
* Oxaloacetate => Phosphoenolpyruvate. ATP + Oxaloacetate <=> ADP + Phosphoenolpyruvate + CO2 (R00341, EC 4.1.1.49). Catalysed by phosphoenolpyruvate carboxykinase (ATP): pckA (CKF48_15670).
